Dafachronic acid biosynthesis in Glossina palpalis gambiensis

Class: Steroid hormone biosynthesis. Proteins placed by automatic annotation (unreviewed entries).

Member: cholesterol 7-desaturase (EC 1.14.19.21). Genes: GPPI017444 (A0A1B0B3C2)
  cholesterol + NADH + O2 + H(+) = 7-dehydrocholesterol + NAD(+) + 2 H2O [RHEA:51644]
  cholesterol + NADPH + O2 + H(+) = 7-dehydrocholesterol + NADP(+) + 2 H2O [RHEA:45024]
